# RNA biosynthesis > RNA polymerase II-dependent transcription > transcription co-activation > MEDIATOR complex > other components

Organism: Brassica oleracea
Source: MapMan bin assignment (PLAZA 5.0)

RNA biosynthesis > RNA polymerase II-dependent transcription > transcription co-activation > MEDIATOR complex > other components > component MED25 (2):
BolC3t19582H, BolC5t31221H

RNA biosynthesis > RNA polymerase II-dependent transcription > transcription co-activation > MEDIATOR complex > other components > component MED26 (5):
BolC5t34386H, BolC2t06187H, BolC9t59917H, BolC3t12803H, BolC3t16719H

RNA biosynthesis > RNA polymerase II-dependent transcription > transcription co-activation > MEDIATOR complex > other components > component MED34 (1):
- BolC8t48143H

Identifier: 15.3.4.4.5
Parent bin: RNA biosynthesis > RNA polymerase II-dependent transcription > transcription co-activation > MEDIATOR complex
Child terms with annotated genes: RNA biosynthesis > RNA polymerase II-dependent transcription > transcription co-activation > MEDIATOR complex > other components > component MED25 (2); RNA biosynthesis > RNA polymerase II-dependent transcription > transcription co-activation > MEDIATOR complex > other components > component MED26 (5); RNA biosynthesis > RNA polymerase II-dependent transcription > transcription co-activation > MEDIATOR complex > other components > component MED34 (1)
